A KEGG organism pathway
Organism: Sodalis praecaptivus (Prokaryotes > Bacteria > Enterobacteria > Sodalis)
Derived from the reference map by orthology, which does not show that the pathway is active here.

[Reaction sequence 1]
(1) D-Fructose 6-phosphate <=> D-Mannose 6-phosphate. D-Mannose 6-phosphate <=> D-Fructose 6-phosphate (R00772, EC 5.3.1.8). Catalysed by mannose-6-phosphate isomerase: manA (Sant_2006).
(2) D-Mannose 6-phosphate <=> D-Mannose 1-phosphate (R01818, EC 5.4.2.8). Catalysed by phosphomannomutase: manB (Sant_1467).
(3) D-Mannose 1-phosphate => GDP-mannose. GTP + D-Mannose 1-phosphate <=> Diphosphate + GDP-mannose (R00885, EC 2.7.7.13). Catalysed by mannose-1-phosphate guanylyltransferase: manC2 (Sant_1466).

[Reaction sequence 2]
(1) GDP-mannose => GDP-4-dehydro-6-deoxy-D-mannose. GDP-mannose <=> GDP-4-dehydro-6-deoxy-D-mannose + H2O (R00888, EC 4.2.1.47). Catalysed by GDPmannose 4,6-dehydratase: Sant_3521.
(2) GDP-4-dehydro-6-deoxy-D-mannose => GDP-L-fucose. GDP-L-fucose + NADP+ <=> GDP-4-dehydro-6-deoxy-D-mannose + NADPH + H+ (R05692, EC 1.1.1.271). Catalysed by GDP-L-fucose synthase: Sant_3524.

[Further reactions]
- D-Fructose => D-Fructose 6-phosphate. ATP + D-Fructose <=> ADP + D-Fructose 6-phosphate (R00760, EC 2.7.1.4). Catalysed by fructokinase: Sant_3044, Sant_2396.
- D-Fructose 6-phosphate => D-Fructose 1,6-bisphosphate. ATP + D-Fructose 6-phosphate <=> ADP + D-Fructose 1,6-bisphosphate (R00756, EC 2.7.1.11). Catalysed by 6-phosphofructokinase 1: pfkA (Sant_3982), Sant_P0162.
- D-Fructose 1,6-bisphosphate => D-Fructose 6-phosphate. D-Fructose 1,6-bisphosphate + H2O <=> D-Fructose 6-phosphate + Orthophosphate (R00762, EC 3.1.3.11). Catalysed by fructose-1,6-bisphosphatase II: glpX (Sant_3976); fructose-1,6-bisphosphatase I: fbp (Sant_3479).
- D-Fructose 1,6-bisphosphate <=> D-Glyceraldehyde 3-phosphate. D-Fructose 1,6-bisphosphate <=> Glycerone phosphate + D-Glyceraldehyde 3-phosphate (R01068, EC 4.1.2.13). Catalysed by fructose-bisphosphate aldolase, class II: Sant_0053, Sant_2354, Sant_0319, Sant_0320, fbaA (Sant_0765); fructose-bisphosphate aldolase, class I: Sant_0681.
- D-Glyceraldehyde 3-phosphate <=> Glycerone phosphate (R01015, EC 5.3.1.1). Catalysed by triosephosphate isomerase (TIM): tpiA (Sant_3980).
- D-Fructose 1-phosphate <=> Glycerone phosphate + D-Glyceraldehyde (R02568, EC 4.1.2.13). Catalysed by fructose-bisphosphate aldolase, class II: Sant_0053, Sant_2354, Sant_0319, Sant_0320, fbaA; fructose-bisphosphate aldolase, class I: Sant_0681.
- D-Fructose 1-phosphate => D-Fructose 1,6-bisphosphate. ATP + D-Fructose 1-phosphate <=> ADP + D-Fructose 1,6-bisphosphate (R13203, EC 2.7.1.56). Catalysed by 1-phosphofructokinase: fruK (Sant_1415).
- D-Fructose => D-Fructose 1-phosphate. Protein N(pi)-phospho-L-histidine + D-Fructose <=> Protein histidine + D-Fructose 1-phosphate (R03232, EC 2.7.1.202). Catalysed by fructose PTS system EIIA component: Sant_2356, Sant_0316, Sant_0049; fructose PTS system EIIB component: Sant_0050, Sant_0317; fructose PTS system EIIBC or EIIC component: Sant_0051, yajO (Sant_0318), fruA (Sant_1416), Sant_3129, Sant_2355.
- D-Mannose => D-Mannose 6-phosphate. Protein N(pi)-phospho-L-histidine + D-Mannose <=> Protein histidine + D-Mannose 6-phosphate (R02630, EC 2.7.1.191). Catalysed by mannose PTS system EIIA component: Sant_3124; mannose PTS system EIIAB component: manX (Sant_1784); mannose PTS system EIIC component: manY (Sant_1783), Sant_3122; mannose PTS system EIID component: manZ (Sant_1782).
- 2-(alpha-D-Mannosyl)-3-phosphoglycerate => 2-O-(alpha-D-Mannosyl)-D-glycerate. 2-(alpha-D-Mannosyl)-3-phosphoglycerate + H2O <=> 2-O-(alpha-D-Mannosyl)-D-glycerate + Orthophosphate (R05790, EC 3.1.3.70). Catalysed by mannosyl-3-phosphoglycerate phosphatase: Sant_1650.
- L-Rhamnose <=> L-Rhamnulose (R02437, EC 5.3.1.14). Catalysed by L-rhamnose isomerase: rhaA (Sant_0750).
- L-Rhamnulose => L-Rhamnulose 1-phosphate. ATP + L-Rhamnulose <=> ADP + L-Rhamnulose 1-phosphate (R03014, EC 2.7.1.5). Catalysed by rhamnulokinase: rhaB (Sant_0749).
- L-Rhamnulose 1-phosphate => (S)-Lactaldehyde + Glycerone phosphate. L-Rhamnulose 1-phosphate <=> Glycerone phosphate + (S)-Lactaldehyde (R02263, EC 4.1.2.19). Catalysed by rhamnulose-1-phosphate aldolase: rhaD (Sant_0751).
- L-Rhamnonate => 2-Dehydro-3-deoxy-L-rhamnonate. L-Rhamnonate <=> 2-Dehydro-3-deoxy-L-rhamnonate + H2O (R03774, EC 4.2.1.90). Catalysed by L-rhamnonate dehydratase: Sant_1383.
- alpha-D-Glucose <=> D-Fructose (R00878, EC 5.3.1.5). Catalysed by xylose isomerase: xlyA (Sant_3755).
- D-Sorbitol => Sorbitol 6-phosphate. Protein N(pi)-phospho-L-histidine + D-Sorbitol <=> Protein histidine + Sorbitol 6-phosphate (R05820, EC 2.7.1.198). Catalysed by glucitol/sorbitol PTS system EIIA component: Sant_1514; glucitol/sorbitol PTS system EIIB component: Sant_1513; glucitol/sorbitol PTS system EIIC component: Sant_1512.
- Sorbitol 6-phosphate <=> Sorbose 1-phosphate. Sorbitol 6-phosphate + NADP+ <=> Sorbose 1-phosphate + NADPH + H+ (R03234, EC 1.1.1.-). Catalysed by L-sorbose 1-phosphate reductase: Sant_3128.
- Sorbitol 6-phosphate <=> D-Fructose 6-phosphate. Sorbitol 6-phosphate + NAD+ <=> D-Fructose 6-phosphate + NADH + H+ (R07133, EC 1.1.1.140). Catalysed by sorbitol-6-phosphate 2-dehydrogenase: Sant_0069, Sant_1515.
- L-Fucose <=> L-Fuculose (R03163, EC 5.3.1.25, 5.3.1.3). Catalysed by L-fucose/D-arabinose isomerase: fucI (Sant_3737).
- L-Fuculose => L-Fuculose 1-phosphate. ATP + L-Fuculose <=> ADP + L-Fuculose 1-phosphate (R03241, EC 2.7.1.51). Catalysed by L-fuculokinase: fucK (Sant_3738), Sant_0679.
- L-Fuculose 1-phosphate => (S)-Lactaldehyde + Glycerone phosphate. L-Fuculose 1-phosphate <=> Glycerone phosphate + (S)-Lactaldehyde (R02262, EC 4.1.2.17). Catalysed by L-fuculose-phosphate aldolase: fucA (Sant_3735).
- D-Mannitol 1-phosphate <=> D-Fructose 6-phosphate. D-Mannitol 1-phosphate + NAD+ <=> D-Fructose 6-phosphate + NADH + H+ (R00758, EC 1.1.1.17). Catalysed by mannitol-1-phosphate 5-dehydrogenase: Sant_0064, mtlD (Sant_0100), Sant_3125, Sant_1615, Sant_1616.
- D-Mannitol 1-phosphate <=> Mannitol. D-Mannitol 1-phosphate + H2O <=> Mannitol + Orthophosphate (R02167, EC 3.1.3.22). Catalysed by mannitol-1-/sugar-/sorbitol-6-phosphatase: yfbT (Sant_0840), Sant_1337; mannitol-1-/sugar-/sorbitol-6-/2-deoxyglucose-6-phosphatase: yniC (Sant_2088).
- Mannitol => D-Mannitol 1-phosphate. Protein N(pi)-phospho-L-histidine + Mannitol <=> Protein histidine + D-Mannitol 1-phosphate (R02704, EC 2.7.1.197). Catalysed by mannitol PTS system EIICBA or EIICB component: mtlA (Sant_0099).

The pathway described above: Fructose and mannose metabolism - Sodalis praecaptivus
KEGG pathway sod00051
Class: Metabolism > Carbohydrate metabolism

[Modules complete in this genome]
- GDP-L-Fuc biosynthesis, GDP-Man => GDP-L-Fuc (M01016)
- GDP-Man biosynthesis, Fru-6P => GDP-Man (M01000)
